Solute transport > primary active transport > ABC superfamily
Chlamydomonas reinhardtii, MapMan bin assignment (PLAZA 5.0)

Identifier: 24.1.3
Parent bin: Solute transport > primary active transport
Child terms with annotated genes: Solute transport > primary active transport > ABC superfamily > ABC1 family (14); Solute transport > primary active transport > ABC superfamily > ABC2 family (15)

Solute transport > primary active transport > ABC superfamily > ABC1 family (14):
CHLRE_02g083354v5, CHLRE_08g369720v5, CHLRE_15g637761v5, CHLRE_08g369850v5, CHLRE_04g228650v5, CHLRE_12g561550v5, CHLRE_01g001350v5, CHLRE_13g564900v5, CHLRE_10g443000v5, CHLRE_10g439000v5, CHLRE_16g692300v5, CHLRE_02g103250v5, CHLRE_17g727650v5, CHLRE_03g174050v5

Solute transport > primary active transport > ABC superfamily > ABC2 family (15):
- CHLRE_02g077951v5 (uncharacterized protein)
- CHLRE_02g096000v5 (uncharacterized protein)
- CHLRE_03g151400v5 (uncharacterized protein)
- CHLRE_04g224400v5 (uncharacterized protein)
- CHLRE_04g224500v5 (uncharacterized protein)
- CHLRE_07g327800v5 (uncharacterized protein)
- CHLRE_09g395750v5 (uncharacterized protein)
- CHLRE_11g467597v5 (uncharacterized protein)
- CHLRE_12g530900v5 (uncharacterized protein)
- CHLRE_12g540650v5 (uncharacterized protein)
- CHLRE_12g547300v5 (uncharacterized protein)
- CHLRE_14g618400v5 (uncharacterized protein)
- CHLRE_16g655450v5 (uncharacterized protein)
- CHLRE_17g721000v5 (uncharacterized protein)
- CHLRE_17g723500v5 (uncharacterized protein)
